4 hydroxyphenylacetate catabolism in Salinimicrobium xinjiangense DSM 19287
Subsystem of EMBL GEMs Salinimicrobium xinjiangense DSM 19287, a genome-scale metabolic model of Salinimicrobium xinjiangense DSM 19287. It holds 4 reactions and 2 genes.
The model file names no subsystems; reactions are grouped by the subsystem or pathway that their identifiers have in BiGG, VMH, KEGG or MetaCyc, so a group may be only a fragment of its pathway.

- O2 + 3-4-Dihydroxyphenylacetate => H+ + 2-Hydroxy-5-carboxymethylmuconate-Semialdehyde in the cytosol. 3 4 dihydroxyphenylacetate 2 3 dioxygenase (EC 1.13.11.15), encoded by WP_029038593.1.
- H+ + 5-Carboxy-2-oxohept-3-enedioate => CO2 + 2-Hydroxyhepta-2-4-dienedioate in the cytosol. 5 carboxy 2 oxohept 3 enedioate decarboxylation, encoded by WP_029038574.1.
- H2O + 2-Hydroxyhepta-2-4-dienedioate => 4-Hydroxy-2-ketopimelate in the cytosol. 2hh24dd hydratase, no gene assigned.
- 4-Hydroxy-2-ketopimelate => Pyruvate + Succinic semialdehyde in the cytosol. 4h2kpi Lyase (EC 4.1.2.52), no gene assigned.

Genes: WP_029038593.1, WP_029038574.1